# Pinene, camphor and geraniol degradation - Marinobacter salarius
KEGG pathway msr00907
Organism: Marinobacter salarius (Prokaryotes > Bacteria > other Gammaproteobacteria > Marinobacter)
Projected from a reference pathway through KEGG orthologs, so not all of it need apply to this organism.
Class: Metabolism > Metabolism of terpenoids and polyketides

Reactions
* Geranoyl-CoA => 3-(4-Methylpent-3-en-1-yl)pent-2-enedioyl-CoA. ATP + Geranoyl-CoA + HCO3- <=> ADP + Orthophosphate + 3-(4-Methylpent-3-en-1-yl)pent-2-enedioyl-CoA (R03494, EC 6.4.1.5). Catalysed by geranyl-CoA carboxylase beta subunit: AU15_00440.
* 3-Hydroxy-3-(4-methylpent-3-en-1-yl)glutaryl-CoA => 7-Methyl-3-oxo-6-octenoyl-CoA. 3-Hydroxy-3-(4-methylpent-3-en-1-yl)glutaryl-CoA <=> 7-Methyl-3-oxo-6-octenoyl-CoA + Acetate (R08090, EC 4.1.3.4). Catalysed by hydroxymethylglutaryl-CoA lyase: AU15_13625.
* 7-Methyl-3-oxo-6-octenoyl-CoA => 5-Methylhex-4-enoyl-CoA. 7-Methyl-3-oxo-6-octenoyl-CoA + CoA <=> 5-Methylhex-4-enoyl-CoA + Acetyl-CoA (R08091, EC 2.3.1.16). Catalysed by acetyl-CoA acyltransferase: fadA (AU15_07045).
* (2E)-5-Methylhexa-2,4-dienoyl-CoA => 3-Hydroxy-5-methylhex-4-enoyl-CoA. (2E)-5-Methylhexa-2,4-dienoyl-CoA + H2O <=> 3-Hydroxy-5-methylhex-4-enoyl-CoA (R08093, EC 4.2.1.17). Catalysed by enoyl-CoA hydratase: AU15_21970.
* 5-Methyl-3-oxo-4-hexenoyl-CoA => 3-Methylcrotonyl-CoA. 5-Methyl-3-oxo-4-hexenoyl-CoA + CoA <=> 3-Methylcrotonyl-CoA + Acetyl-CoA (R08095, EC 2.3.1.16). Catalysed by acetyl-CoA acyltransferase: fadA.
* cis-2-Methyl-5-isopropylhexa-2,5-dienoyl-CoA => 3-Hydroxy-2,6-dimethyl-5-methylene-heptanoyl-CoA. cis-2-Methyl-5-isopropylhexa-2,5-dienoyl-CoA + H2O <=> 3-Hydroxy-2,6-dimethyl-5-methylene-heptanoyl-CoA (R06411, EC 4.2.1.17). Catalysed by enoyl-CoA hydratase: AU15_21970.
* trans-2-Methyl-5-isopropylhexa-2,5-dienoyl-CoA => 3-Hydroxy-2,6-dimethyl-5-methylene-heptanoyl-CoA. trans-2-Methyl-5-isopropylhexa-2,5-dienoyl-CoA + H2O <=> 3-Hydroxy-2,6-dimethyl-5-methylene-heptanoyl-CoA (R06412, EC 4.2.1.17). Catalysed by enoyl-CoA hydratase: AU15_21970.
* Links (R)-(+)-Citronellal and Citronellate. (R)-(+)-Citronellal + NAD+ + H2O <=> Citronellate + NADH + H+ (R08087, EC 1.2.1.-). Catalysed by citronellol/citronellal dehydrogenase: AU15_00420.
* Links (S)-(-)-Citronellal and Citronellate. (S)-(-)-Citronellal + NAD+ + H2O <=> Citronellate + NADH + H+ (R08096, EC 1.2.1.-). Catalysed by citronellol/citronellal dehydrogenase: AU15_00420.
* Links beta-Citronellol and (R)-(+)-Citronellal. beta-Citronellol + NAD+ <=> (R)-(+)-Citronellal + NADH + H+ (R10125, EC 1.1.1.-). Catalysed by citronellol/citronellal dehydrogenase: AU15_00420.
* Links (-)-Citronellol and (S)-(-)-Citronellal. (-)-Citronellol + NAD+ <=> (S)-(-)-Citronellal + NADH + H+ (R10126, EC 1.1.1.-). Catalysed by citronellol/citronellal dehydrogenase: AU15_00420.
